Organism: Agrobacterium oryzihabitans. Proteins placed by automatic annotation (unreviewed entries).

Sub-pathway: L-cysteine from L-serine
Step 1 of 2: serine O-acetyltransferase (EC 2.3.1.30). Genes: cysE (G3A56_03250, A0A7L5BE77)
  L-serine + acetyl-CoA = O-acetyl-L-serine + CoA [RHEA:24560]

Pathway: L-cysteine biosynthesis (amino-acid biosynthesis) in Agrobacterium oryzihabitans.
